Dcaf10
Organism: Mus musculus (translated from human by orthology)
Evidence: text mining, prediction, high-throughput screens or automatic expansion of pathway diagrams; not curated as such by hand
Identifier: A2AKB9
Protein name: DDB1- and CUL4-associated factor 10

Text-mined or predicted regulation:
- Transcription factors without a cited paper, each regulates transcription of Dcaf10: Cebpa, Ctcf, E2f4, Fos, Hnf4a [PAZAR, DoRothEA confidence D]; Ets1 [HOCOMOCO, PAZAR, DoRothEA confidence C]; Gabpa [ENCODE-proximal]; Zbtb11 [ReMap, DoRothEA confidence D]